One subsystem of Aeromonas_bestiarum_S11_bc11__testmultiplegenomes_RAST_fbamodel_SEED_model (TheMEMOLab/SalmonMicrobialGenomeAtlas_SMGA), a genome-scale metabolic model of Aeromonas bestiarum: 9 reactions and 9 genes.
The model file names no subsystems; reactions are grouped by the subsystem or pathway that their identifiers have in BiGG, VMH, KEGG or MetaCyc, so a group may be only a fragment of its pathway.

1. 5-methyltetrahydrofolate:NADP+ oxidoreductase, EC 1.5.1.20
   NADP + 5-Methyltetrahydrofolate ⇌ NADPH + H+ + 5-10-Methylenetetrahydrofolate  (cytosol_0)
   Genes: Aeromonas_bestiarum_S11_bc11__testmultiplegenomes.RAST.CDS.746

2. 5,10-methylenetetrahydrofolate:NADP+ oxidoreductase, EC 1.5.1.5
   NADP + 5-10-Methylenetetrahydrofolate ⇌ NADPH + 5-10-Methenyltetrahydrofolate  (cytosol_0)
   Genes: Aeromonas_bestiarum_S11_bc11__testmultiplegenomes.RAST.CDS.2887

3. 5,10-Methenyltetrahydrofolate 5-hydrolase(decyclizing), EC 3.5.4.9
   H2O + 5-10-Methenyltetrahydrofolate ⇌ H+ + 10-Formyltetrahydrofolate  (cytosol_0)
   Genes: Aeromonas_bestiarum_S11_bc11__testmultiplegenomes.RAST.CDS.2887

4. rxn03005, EC 2.1.2.2
   2 H+ + Tetrahydrofolate + N-Formyl-GAR ⇌ H2O + 5-10-Methenyltetrahydrofolate + GAR  (cytosol_0)
   Genes: Aeromonas_bestiarum_S11_bc11__testmultiplegenomes.RAST.CDS.1903

5. S Aminomethyldihydrolipoylprotein 6S tetrahydrofolate aminomethyltransferase ammonia forming, EC 2.1.2.10
   H2O + 5-10-Methenyltetrahydrofolate ⇌ H+ + 5-Formyltetrahydrofolate  (cytosol_0)
   Genes: Aeromonas_bestiarum_S11_bc11__testmultiplegenomes.RAST.CDS.3884

6. 5-Formyltetrahydrofolate cyclo-ligase (ADP-forming), EC 6.3.3.2
   ATP + 5-Formyltetrahydrofolate → ADP + Phosphate + 5-10-Methenyltetrahydrofolate  (cytosol_0)
   Genes: Aeromonas_bestiarum_S11_bc11__testmultiplegenomes.RAST.CDS.2007

7. Formate:tetrahydrofolate ligase (ADP-forming), EC 6.3.4.3
   ATP + Formate + Tetrahydrofolate → ADP + Phosphate + 10-Formyltetrahydrofolate  (cytosol_0)
   Genes: Aeromonas_bestiarum_S11_bc11__testmultiplegenomes.RAST.CDS.3221 or Aeromonas_bestiarum_S11_bc11__testmultiplegenomes.RAST.CDS.3220

8. 5,6,7,8-Tetrahydrofolate:NADP+ oxidoreductase, EC 1.5.1.3
   NADP + Tetrahydrofolate ⇌ NADPH + H+ + Dihydrofolate  (cytosol_0)
   Genes: Aeromonas_bestiarum_S11_bc11__testmultiplegenomes.RAST.CDS.633 or Aeromonas_bestiarum_S11_bc11__testmultiplegenomes.RAST.CDS.3926

9. Dihydrofolate:NADP+ oxidoreductase, EC 1.5.1.3
   NADP + Dihydrofolate ⇌ NADPH + H+ + Folate  (cytosol_0)
   Genes: Aeromonas_bestiarum_S11_bc11__testmultiplegenomes.RAST.CDS.633 or Aeromonas_bestiarum_S11_bc11__testmultiplegenomes.RAST.CDS.3926

Subsystem: One carbon pool by folate